Organism: Desulfurivibrio alkaliphilus AHT 2, genome GCF_000092205.1 (Thermodesulfobacteriota); 7 of 10 orthologous groups of one pathway present.

- ThrA, Homoserine dehydrogenase (COG0460; EC 1.1.1.3): DAAHT2_RS04495 (WP_013163119.1, 434 aa)
- MET2, Homoserine O-acetyltransferase (COG2021; EC 2.3.1.31): DAAHT2_RS07140 (WP_013163619.1, 391 aa)
- MET17, O-acetylhomoserine sulfhydrylase (COG2873; EC 2.5.1.49): DAAHT2_RS04420 (WP_013163105.1, 412 aa), DAAHT2_RS12070 (WP_013164555.1, 448 aa)
- MetE, Methionine synthase II (cobalamin-independent) (COG0620; EC 2.1.1.14): DAAHT2_RS06685 (WP_013163528.1, 360 aa)
- MetH1, Methionine synthase I (cobalamin-dependent), methyltransferase domain (COG0646; EC 2.1.1.13): DAAHT2_RS12570 (WP_013164655.1, 631 aa)
- MetH2, Methionine synthase I, cobalamin-binding domain (COG1410; EC 2.1.1.13): DAAHT2_RS10115 (WP_013164192.1, 296 aa), DAAHT2_RS12600 (WP_013164660.1, 263 aa), DAAHT2_RS14100 (WP_013164662.1, 254 aa)
- MetK, S-adenosylmethionine synthetase (COG0192; EC 2.5.1.6): DAAHT2_RS12565 (WP_013164654.1, 388 aa)
Not found in this genome: MetA (COG1897), MetC (COG0626), MetK2 (COG1812)

Pathway or system: Methionine biosynthesis.
